CDP-diacylglycerol biosynthesis in Galleria mellonella

Class: Phospholipid metabolism. Proteins placed by automatic annotation (unreviewed entries).

Sub-pathway: CDP-diacylglycerol from sn-glycerol 3-phosphate
Step 3 of 3: phosphatidate cytidylyltransferase (EC 2.7.7.41). Genes: LOC113522471 (A0A6J1X8N9)
  a 1,2-diacyl-sn-glycero-3-phosphate + CTP + H(+) = a CDP-1,2-diacyl-sn-glycerol + diphosphate [RHEA:16229]
